Regulon: BGIOSGA008740 targets (part 8 of 9)
Species: Oryza sativa Indica Group
Database: PlantRegMap
Method: promoter scan with the factor's binding motif, no further support

Genes with the motif in their promoter, continued:
BGIOSGA023097 BGIOSGA031377 BGIOSGA006672 BGIOSGA022560 BGIOSGA025521 BGIOSGA016567 BGIOSGA017899 BGIOSGA033587 BGIOSGA003886 BGIOSGA029443 BGIOSGA003697 BGIOSGA016273 BGIOSGA029518 BGIOSGA015196 BGIOSGA012013 BGIOSGA023479 BGIOSGA035349 BGIOSGA028444 BGIOSGA019797 BGIOSGA025476 BGIOSGA027897 BGIOSGA030304 BGIOSGA031151 BGIOSGA036032 BGIOSGA024277
BGIOSGA020750 BGIOSGA024975 BGIOSGA013439 BGIOSGA009081 BGIOSGA030909 BGIOSGA024452 BGIOSGA024811 BGIOSGA013530 BGIOSGA028234 BGIOSGA019337 BGIOSGA000418 BGIOSGA003600 BGIOSGA022530 BGIOSGA023978 BGIOSGA031273 BGIOSGA020807 BGIOSGA009686 BGIOSGA011621 BGIOSGA023105 BGIOSGA012676 BGIOSGA012273 BGIOSGA033121 BGIOSGA026824 BGIOSGA020902 BGIOSGA040280
BGIOSGA012792 BGIOSGA018911 BGIOSGA036637 BGIOSGA030096 BGIOSGA013253 BGIOSGA030665 BGIOSGA032742 BGIOSGA013616 BGIOSGA007058 BGIOSGA030025 BGIOSGA004481 BGIOSGA014913 BGIOSGA016170 BGIOSGA015131 BGIOSGA014819 BGIOSGA002605 BGIOSGA015281 BGIOSGA013099 BGIOSGA015740 BGIOSGA024128 BGIOSGA012482 BGIOSGA035770 BGIOSGA039510 BGIOSGA005619 BGIOSGA022281
BGIOSGA015614 BGIOSGA027009 BGIOSGA020152 BGIOSGA022219 BGIOSGA036740 BGIOSGA030626 BGIOSGA026672 BGIOSGA017189 BGIOSGA010304 BGIOSGA011704 BGIOSGA007001 BGIOSGA036095 BGIOSGA013780 BGIOSGA006993 BGIOSGA002307 BGIOSGA021032 BGIOSGA014240 BGIOSGA022844 BGIOSGA014341 BGIOSGA014134 BGIOSGA010978 BGIOSGA002935 BGIOSGA034545 BGIOSGA007415 BGIOSGA000190
BGIOSGA030671 BGIOSGA012142 BGIOSGA026444 BGIOSGA028830 BGIOSGA039879 BGIOSGA006736 BGIOSGA022358 BGIOSGA004467 BGIOSGA000896 BGIOSGA020297 BGIOSGA011464 BGIOSGA038672 BGIOSGA008987 BGIOSGA014321 BGIOSGA035009 BGIOSGA027306 BGIOSGA030188 BGIOSGA014939 BGIOSGA031411 BGIOSGA024714 BGIOSGA018138 BGIOSGA013123 BGIOSGA016965 BGIOSGA034447 BGIOSGA014520
BGIOSGA027762 BGIOSGA017731 BGIOSGA026544 BGIOSGA005790 BGIOSGA002999 BGIOSGA006398 BGIOSGA001371 BGIOSGA008405 BGIOSGA034927 BGIOSGA035179 BGIOSGA027570 BGIOSGA018810 BGIOSGA031227 BGIOSGA001612 BGIOSGA019211 BGIOSGA030067 BGIOSGA027089 BGIOSGA000570 BGIOSGA017323 BGIOSGA016522 BGIOSGA017570 BGIOSGA031816 BGIOSGA035010 BGIOSGA038384 BGIOSGA029640
BGIOSGA025945 BGIOSGA026181 BGIOSGA036844 BGIOSGA037699 BGIOSGA039063 BGIOSGA002460 BGIOSGA028071 BGIOSGA025386 BGIOSGA020201 BGIOSGA032855 BGIOSGA006080 BGIOSGA006448 BGIOSGA027428 BGIOSGA033186 BGIOSGA032506 BGIOSGA037790 BGIOSGA031170 BGIOSGA035741 BGIOSGA021068 BGIOSGA008050 BGIOSGA036801 BGIOSGA020883 BGIOSGA015602 BGIOSGA000792 BGIOSGA004019
BGIOSGA011194 BGIOSGA022405 BGIOSGA018934 BGIOSGA023926 BGIOSGA004760 BGIOSGA006461 BGIOSGA009855 BGIOSGA013035 BGIOSGA003646 BGIOSGA002197 BGIOSGA028809 BGIOSGA020349 BGIOSGA011271 BGIOSGA019146 BGIOSGA007650 BGIOSGA038725 BGIOSGA028755 BGIOSGA005097 BGIOSGA000628 BGIOSGA026474 BGIOSGA004648 BGIOSGA010214 BGIOSGA026890 BGIOSGA005727 BGIOSGA017916
BGIOSGA019165 BGIOSGA023278 BGIOSGA015603 BGIOSGA000685 BGIOSGA026076 BGIOSGA012277 BGIOSGA027692 BGIOSGA011969 BGIOSGA009279 BGIOSGA024579 BGIOSGA007913 BGIOSGA025998 BGIOSGA008343 BGIOSGA006587 BGIOSGA006714 BGIOSGA029327 BGIOSGA016807 BGIOSGA007296 BGIOSGA037573 BGIOSGA014942 BGIOSGA036424 BGIOSGA017433 BGIOSGA032830 BGIOSGA013801 BGIOSGA018793
BGIOSGA039561 BGIOSGA033461 BGIOSGA012689 BGIOSGA030159 BGIOSGA032560 BGIOSGA004340 BGIOSGA024189 BGIOSGA031682 BGIOSGA007875 BGIOSGA015650 BGIOSGA012808 BGIOSGA021586 BGIOSGA036226 BGIOSGA029308 BGIOSGA018214 BGIOSGA035868 BGIOSGA004783 BGIOSGA032656 BGIOSGA011167 BGIOSGA023359 BGIOSGA025687 BGIOSGA024225 BGIOSGA037956 BGIOSGA037600 BGIOSGA033884
BGIOSGA014447 BGIOSGA031152 BGIOSGA028004 BGIOSGA026856 BGIOSGA026959 BGIOSGA034593 BGIOSGA005256 BGIOSGA005417 BGIOSGA019554 BGIOSGA025493 BGIOSGA002938 BGIOSGA035545 BGIOSGA019596 BGIOSGA019040 BGIOSGA002272 BGIOSGA032534 BGIOSGA022661 BGIOSGA012594 BGIOSGA027060 BGIOSGA027006 BGIOSGA015091 BGIOSGA013799 BGIOSGA032615 BGIOSGA019257 BGIOSGA025414
BGIOSGA013856 BGIOSGA010689 BGIOSGA001117 BGIOSGA029306 BGIOSGA019808 BGIOSGA025961 BGIOSGA022384 BGIOSGA025502 BGIOSGA009615 BGIOSGA000846 BGIOSGA021626 BGIOSGA027978 BGIOSGA023488 BGIOSGA034171 BGIOSGA035975 BGIOSGA002762 BGIOSGA038634 BGIOSGA011592 BGIOSGA025030 BGIOSGA036974 BGIOSGA026135 BGIOSGA006858 BGIOSGA021533 BGIOSGA035641 BGIOSGA014980
BGIOSGA025563 BGIOSGA033162 BGIOSGA036261 BGIOSGA015767 BGIOSGA007365 BGIOSGA037345 BGIOSGA004966 BGIOSGA030248 BGIOSGA001187 BGIOSGA025000 BGIOSGA002987 BGIOSGA001783 BGIOSGA003856 BGIOSGA033030 BGIOSGA008437 BGIOSGA018873 BGIOSGA014957 BGIOSGA024110 BGIOSGA016654 BGIOSGA025910 BGIOSGA020411 BGIOSGA017100 BGIOSGA014422 BGIOSGA002419 BGIOSGA019253
BGIOSGA015149 BGIOSGA007744 BGIOSGA003264 BGIOSGA032877 BGIOSGA036783 BGIOSGA035691 BGIOSGA029345 BGIOSGA001978 BGIOSGA016281 BGIOSGA021378 BGIOSGA000076 BGIOSGA011670 BGIOSGA036186 BGIOSGA030890 BGIOSGA013714 BGIOSGA002065 BGIOSGA021578 BGIOSGA009790 BGIOSGA033842 BGIOSGA000386 BGIOSGA003983 BGIOSGA027266 BGIOSGA032552 BGIOSGA029613 BGIOSGA033659
BGIOSGA025136 BGIOSGA028525 BGIOSGA007813 BGIOSGA009236 BGIOSGA031840 BGIOSGA002209 BGIOSGA035989 BGIOSGA027867 BGIOSGA014976 BGIOSGA013719 BGIOSGA003394 BGIOSGA024945 BGIOSGA036550 BGIOSGA003932 BGIOSGA020335 BGIOSGA012000 BGIOSGA026577 BGIOSGA005411 BGIOSGA034970 BGIOSGA007160 BGIOSGA012933 BGIOSGA000583 BGIOSGA033417 BGIOSGA018435 BGIOSGA028729
BGIOSGA007383 BGIOSGA029450 BGIOSGA023750 BGIOSGA008905 BGIOSGA006766 BGIOSGA034196 BGIOSGA029598 BGIOSGA018006 BGIOSGA008954 BGIOSGA005656 BGIOSGA038674 BGIOSGA008416 BGIOSGA013955 BGIOSGA013850 BGIOSGA032543 BGIOSGA001521 BGIOSGA006444 BGIOSGA010195 BGIOSGA006390 BGIOSGA007204 BGIOSGA029917 BGIOSGA013263 BGIOSGA018766 BGIOSGA002340 BGIOSGA010486
BGIOSGA006802 BGIOSGA028731 BGIOSGA005522 BGIOSGA019908 BGIOSGA036052 BGIOSGA036597 BGIOSGA020798 BGIOSGA033613 BGIOSGA005670 BGIOSGA014182 BGIOSGA015978 BGIOSGA019020 BGIOSGA009739 BGIOSGA014412 BGIOSGA010055 BGIOSGA006988 BGIOSGA022065 BGIOSGA019909 BGIOSGA029206 BGIOSGA004891 BGIOSGA001381 BGIOSGA021511 BGIOSGA017690 BGIOSGA002822 BGIOSGA026460
BGIOSGA009614 BGIOSGA013563 BGIOSGA012764 BGIOSGA035002 BGIOSGA002714 BGIOSGA008520 BGIOSGA032130 BGIOSGA003889 BGIOSGA036184 BGIOSGA011616 BGIOSGA004282 BGIOSGA012870 BGIOSGA038206 BGIOSGA018241 BGIOSGA028665 BGIOSGA018926 BGIOSGA035221 BGIOSGA011533 BGIOSGA035652 BGIOSGA023370 BGIOSGA036666 BGIOSGA019560 BGIOSGA006155 BGIOSGA002377 BGIOSGA017328
BGIOSGA012075 BGIOSGA024239 BGIOSGA019519 BGIOSGA024817 BGIOSGA011003 BGIOSGA016675 BGIOSGA034328 BGIOSGA020329 BGIOSGA023595 BGIOSGA034774 BGIOSGA009470 BGIOSGA023905 BGIOSGA028429 BGIOSGA012741 BGIOSGA006827 BGIOSGA026589 BGIOSGA022514 BGIOSGA000425 BGIOSGA004684 BGIOSGA021697 BGIOSGA022019 BGIOSGA036525 BGIOSGA017715 BGIOSGA018176 BGIOSGA009951
BGIOSGA016868 BGIOSGA022971 BGIOSGA011718 BGIOSGA010464 BGIOSGA037847 BGIOSGA012512 BGIOSGA027986 BGIOSGA013163 BGIOSGA029606 BGIOSGA035003 BGIOSGA012432 BGIOSGA023320 BGIOSGA000561 BGIOSGA000041 BGIOSGA020732 BGIOSGA034489 BGIOSGA021794 BGIOSGA034218 BGIOSGA037726 BGIOSGA000236 BGIOSGA018506 BGIOSGA036039 BGIOSGA020724 BGIOSGA034911 BGIOSGA010948
BGIOSGA006375 BGIOSGA004519 BGIOSGA029355 BGIOSGA019675 BGIOSGA006748 BGIOSGA014101 BGIOSGA003516 BGIOSGA031851 BGIOSGA004387 BGIOSGA031820 BGIOSGA022431 BGIOSGA006116 BGIOSGA002967 BGIOSGA021660 BGIOSGA022949 BGIOSGA014586 BGIOSGA015069 BGIOSGA040024 BGIOSGA038232 BGIOSGA034630 BGIOSGA006616 BGIOSGA038099 BGIOSGA033123 BGIOSGA015318 BGIOSGA034627
BGIOSGA012608 BGIOSGA020462 BGIOSGA014579 BGIOSGA010327 BGIOSGA017301 BGIOSGA033358 BGIOSGA032665 BGIOSGA031513 BGIOSGA034886 BGIOSGA038513 BGIOSGA030810 BGIOSGA025388 BGIOSGA025012 BGIOSGA037107 BGIOSGA016296 BGIOSGA032469 BGIOSGA038041 BGIOSGA031901 BGIOSGA023912 BGIOSGA024618 BGIOSGA035929 BGIOSGA032194 BGIOSGA040472 BGIOSGA008982 BGIOSGA028945
BGIOSGA001610 BGIOSGA003017 BGIOSGA005802 BGIOSGA036401 BGIOSGA000431 BGIOSGA013695 BGIOSGA005083 BGIOSGA034240 BGIOSGA013430 BGIOSGA039143 BGIOSGA030402 BGIOSGA027154 BGIOSGA006797 BGIOSGA016471 BGIOSGA027151 BGIOSGA016510 BGIOSGA027095 BGIOSGA012048 BGIOSGA002598 BGIOSGA025884 BGIOSGA030544 BGIOSGA033872 BGIOSGA016294 BGIOSGA030835 BGIOSGA008958
BGIOSGA016884 BGIOSGA036572 BGIOSGA014306 BGIOSGA020523 BGIOSGA025070 BGIOSGA030032 BGIOSGA018663 BGIOSGA031592 BGIOSGA007986 BGIOSGA026385 BGIOSGA021618 BGIOSGA018736 BGIOSGA031776 BGIOSGA004651 BGIOSGA035202 BGIOSGA013411 BGIOSGA006648 BGIOSGA030007 BGIOSGA035896 BGIOSGA026130 BGIOSGA005279 BGIOSGA029287 BGIOSGA038815 BGIOSGA016249 BGIOSGA021584
BGIOSGA010590 BGIOSGA028011 BGIOSGA018545 BGIOSGA029107 BGIOSGA008366 BGIOSGA039591 BGIOSGA013068 BGIOSGA019116 BGIOSGA018123 BGIOSGA032515 BGIOSGA034532 BGIOSGA023300 BGIOSGA007035 BGIOSGA010423 BGIOSGA002071 BGIOSGA003295 BGIOSGA002296 BGIOSGA015247 BGIOSGA033225 BGIOSGA005860 BGIOSGA027083 BGIOSGA001453 BGIOSGA031166 BGIOSGA031735 BGIOSGA011901
BGIOSGA001547 BGIOSGA036020 BGIOSGA007996 BGIOSGA021916 BGIOSGA020702 BGIOSGA023611 BGIOSGA016829 BGIOSGA012944 BGIOSGA020772 BGIOSGA010776 BGIOSGA000291 BGIOSGA000632 BGIOSGA021390 BGIOSGA013814 BGIOSGA000571 BGIOSGA031868 BGIOSGA034606 BGIOSGA015228 BGIOSGA028400 BGIOSGA035605 BGIOSGA019597 BGIOSGA013974 BGIOSGA035877 BGIOSGA007257 BGIOSGA012408
BGIOSGA002431 BGIOSGA036629 BGIOSGA022081 BGIOSGA008857 BGIOSGA015130 BGIOSGA027127 BGIOSGA027328 BGIOSGA014568 BGIOSGA019223 BGIOSGA024735 BGIOSGA012002 BGIOSGA003228 BGIOSGA006950 BGIOSGA018784 BGIOSGA026139 BGIOSGA037809 BGIOSGA023915 BGIOSGA014651 BGIOSGA005545 BGIOSGA022304 BGIOSGA019867 BGIOSGA004605 BGIOSGA034179 BGIOSGA036452 BGIOSGA037869
BGIOSGA003942 BGIOSGA029399 BGIOSGA016399 BGIOSGA014837 BGIOSGA006267 BGIOSGA000357 BGIOSGA033805 BGIOSGA036017 BGIOSGA005251 BGIOSGA021729 BGIOSGA005772 BGIOSGA036988 BGIOSGA013158 BGIOSGA015798 BGIOSGA003999 BGIOSGA020114 BGIOSGA028375 BGIOSGA000140 BGIOSGA039616 BGIOSGA040138 BGIOSGA010704 BGIOSGA005765 BGIOSGA011929 BGIOSGA019671 BGIOSGA012798
BGIOSGA024983 BGIOSGA004515 BGIOSGA040421 BGIOSGA002024 BGIOSGA022548 BGIOSGA011073 BGIOSGA013701 BGIOSGA006872 BGIOSGA013310 BGIOSGA021024 BGIOSGA009716 BGIOSGA021344 BGIOSGA018017 BGIOSGA023154 BGIOSGA007561 BGIOSGA002802 BGIOSGA036984 BGIOSGA028758 BGIOSGA006984 BGIOSGA037725 BGIOSGA025021 BGIOSGA020825 BGIOSGA020809 BGIOSGA007333 BGIOSGA006096
BGIOSGA037735 BGIOSGA031999 BGIOSGA040586 BGIOSGA005959 BGIOSGA037878 BGIOSGA013908 BGIOSGA016619 BGIOSGA024153 BGIOSGA016507 BGIOSGA025470 BGIOSGA011720 BGIOSGA011282 BGIOSGA023255 BGIOSGA016497 BGIOSGA029118 BGIOSGA023397 BGIOSGA037096 BGIOSGA036422 BGIOSGA003736 BGIOSGA026742 BGIOSGA001278 BGIOSGA028131 BGIOSGA027478 BGIOSGA009558 BGIOSGA034255
BGIOSGA036355 BGIOSGA005090 BGIOSGA012257 BGIOSGA032113 BGIOSGA015015 BGIOSGA026020 BGIOSGA036529 BGIOSGA034265 BGIOSGA013577 BGIOSGA004288 BGIOSGA024312 BGIOSGA005018 BGIOSGA010716 BGIOSGA021330 BGIOSGA019199 BGIOSGA015557 BGIOSGA018232 BGIOSGA029922 BGIOSGA032676 BGIOSGA040070 BGIOSGA032313 BGIOSGA017734 BGIOSGA008694 BGIOSGA007615 BGIOSGA023191
BGIOSGA003372 BGIOSGA003707 BGIOSGA030801 BGIOSGA006900 BGIOSGA009540 BGIOSGA034699 BGIOSGA002160 BGIOSGA015947 BGIOSGA026051 BGIOSGA001202 BGIOSGA011604 BGIOSGA023910 BGIOSGA036726 BGIOSGA022387 BGIOSGA030226 BGIOSGA036750 BGIOSGA033500 BGIOSGA026397 BGIOSGA021900 BGIOSGA039554 BGIOSGA036069 BGIOSGA031317 BGIOSGA013743 BGIOSGA030602 BGIOSGA013065
BGIOSGA028434 BGIOSGA026973 BGIOSGA026593 BGIOSGA031849 BGIOSGA013406 BGIOSGA020221 BGIOSGA029530 BGIOSGA028617 BGIOSGA001497 BGIOSGA008351 BGIOSGA009109 BGIOSGA019432 BGIOSGA010089 BGIOSGA033995 BGIOSGA017351 BGIOSGA006068 BGIOSGA001331 BGIOSGA001406 BGIOSGA031646 BGIOSGA000575 BGIOSGA016474 BGIOSGA018913 BGIOSGA025517 BGIOSGA038274 BGIOSGA035454
BGIOSGA006170 BGIOSGA007656 BGIOSGA019327 BGIOSGA004687 BGIOSGA001937 BGIOSGA018139 BGIOSGA025691 BGIOSGA022572 BGIOSGA029627 BGIOSGA031828 BGIOSGA040511 BGIOSGA015996 BGIOSGA017362 BGIOSGA040687 BGIOSGA016246 BGIOSGA016349 BGIOSGA011231 BGIOSGA034041 BGIOSGA017142 BGIOSGA022482 BGIOSGA031376 BGIOSGA008432 BGIOSGA021005 BGIOSGA032076 BGIOSGA016223
BGIOSGA011381 BGIOSGA029984 BGIOSGA025390 BGIOSGA005854 BGIOSGA028049 BGIOSGA029559 BGIOSGA016173 BGIOSGA003606 BGIOSGA000537 BGIOSGA011126 BGIOSGA000205 BGIOSGA028426 BGIOSGA018865 BGIOSGA012076 BGIOSGA037027 BGIOSGA016422 BGIOSGA024937 BGIOSGA014933 BGIOSGA033633 BGIOSGA009083 BGIOSGA033573 BGIOSGA017807 BGIOSGA020881 BGIOSGA027020 BGIOSGA024994
BGIOSGA002882 BGIOSGA026624 BGIOSGA029200 BGIOSGA003765 BGIOSGA007353 BGIOSGA034231 BGIOSGA008429 BGIOSGA007468 BGIOSGA000083 BGIOSGA017069 BGIOSGA020770 BGIOSGA003485 BGIOSGA031281 BGIOSGA023039 BGIOSGA018040 BGIOSGA016809 BGIOSGA004400 BGIOSGA038192 BGIOSGA015229 BGIOSGA029727 BGIOSGA002002 BGIOSGA037616 BGIOSGA001360 BGIOSGA037029 BGIOSGA007050
BGIOSGA017090 BGIOSGA004468 BGIOSGA017835 BGIOSGA036581 BGIOSGA017587 BGIOSGA020259 BGIOSGA022096 BGIOSGA015794 BGIOSGA007262 BGIOSGA027397 BGIOSGA008140 BGIOSGA011874 BGIOSGA030064 BGIOSGA025747 BGIOSGA017861 BGIOSGA003814 BGIOSGA020367 BGIOSGA033165 BGIOSGA011092 BGIOSGA038124 BGIOSGA038256 BGIOSGA037841 BGIOSGA034477 BGIOSGA007337 BGIOSGA025454
BGIOSGA003136 BGIOSGA005931 BGIOSGA030750 BGIOSGA029210 BGIOSGA032819 BGIOSGA018127 BGIOSGA031905 BGIOSGA016142 BGIOSGA000815 BGIOSGA028130 BGIOSGA021332 BGIOSGA023287 BGIOSGA034690 BGIOSGA008888 BGIOSGA018945 BGIOSGA030211 BGIOSGA038170 BGIOSGA008944 BGIOSGA024338 BGIOSGA005370 BGIOSGA023420 BGIOSGA001935 BGIOSGA012690 BGIOSGA011815 BGIOSGA029994
BGIOSGA013919 BGIOSGA026357 BGIOSGA013119 BGIOSGA017546 BGIOSGA031080 BGIOSGA007359 BGIOSGA001863 BGIOSGA016770 BGIOSGA013466 BGIOSGA025440 BGIOSGA008861 BGIOSGA024548 BGIOSGA014832 BGIOSGA028281 BGIOSGA040563 BGIOSGA025587 BGIOSGA023745 BGIOSGA014279 BGIOSGA034943 BGIOSGA002239 BGIOSGA009457 BGIOSGA022659 BGIOSGA040319 BGIOSGA031891 BGIOSGA006886
BGIOSGA030847 BGIOSGA012174 BGIOSGA005614 BGIOSGA032871 BGIOSGA013574 BGIOSGA032730 BGIOSGA021822 BGIOSGA003838 BGIOSGA006624 BGIOSGA010846 BGIOSGA031733 BGIOSGA008440 BGIOSGA027935 BGIOSGA017247 BGIOSGA037266 BGIOSGA005595 BGIOSGA021984 BGIOSGA027394 BGIOSGA010269 BGIOSGA025198 BGIOSGA022257 BGIOSGA033075 BGIOSGA026170 BGIOSGA004669 BGIOSGA028483
BGIOSGA036049 BGIOSGA016914 BGIOSGA020205 BGIOSGA002232 BGIOSGA006540 BGIOSGA029779 BGIOSGA017576 BGIOSGA029040 BGIOSGA033826 BGIOSGA002103 BGIOSGA007084 BGIOSGA008099 BGIOSGA037536 BGIOSGA006922 BGIOSGA003586 BGIOSGA011889 BGIOSGA021541 BGIOSGA008678 BGIOSGA009092 BGIOSGA037116 BGIOSGA028704 BGIOSGA004110 BGIOSGA036856 BGIOSGA030851 BGIOSGA020726
BGIOSGA027959 BGIOSGA002188 BGIOSGA016491 BGIOSGA034856 BGIOSGA030628 BGIOSGA026551 BGIOSGA021037 BGIOSGA031030 BGIOSGA029581 BGIOSGA012844 BGIOSGA007235 BGIOSGA034500 BGIOSGA002906 BGIOSGA001263 BGIOSGA040214 BGIOSGA005075 BGIOSGA037620 BGIOSGA025581 BGIOSGA021944 BGIOSGA008573 BGIOSGA029258 BGIOSGA025259 BGIOSGA028100 BGIOSGA027049 BGIOSGA008443
BGIOSGA022442 BGIOSGA004396 BGIOSGA030389 BGIOSGA029442 BGIOSGA019993 BGIOSGA020769 BGIOSGA022249 BGIOSGA013923 BGIOSGA002784 BGIOSGA010632 BGIOSGA032284 BGIOSGA014200 BGIOSGA018243 BGIOSGA026249 BGIOSGA020761 BGIOSGA014188 BGIOSGA026818 BGIOSGA036822 BGIOSGA037821 BGIOSGA004109 BGIOSGA010981 BGIOSGA015358 BGIOSGA031037 BGIOSGA006550 BGIOSGA025912
BGIOSGA024855 BGIOSGA020363 BGIOSGA031622 BGIOSGA022988 BGIOSGA029411 BGIOSGA036066 BGIOSGA026470 BGIOSGA034539 BGIOSGA021961 BGIOSGA037953 BGIOSGA016176 BGIOSGA013499 BGIOSGA010190 BGIOSGA023372 BGIOSGA017594 BGIOSGA031331 BGIOSGA026842 BGIOSGA003812 BGIOSGA033438 BGIOSGA033217 BGIOSGA006489 BGIOSGA027713 BGIOSGA018624 BGIOSGA011681 BGIOSGA011683
BGIOSGA018482 BGIOSGA003822 BGIOSGA018565 BGIOSGA030169 BGIOSGA003339 BGIOSGA007498 BGIOSGA030517 BGIOSGA017726 BGIOSGA017118 BGIOSGA031106 BGIOSGA013792 BGIOSGA001010 BGIOSGA017011 BGIOSGA028618 BGIOSGA022071 BGIOSGA000492 BGIOSGA030708 BGIOSGA018949 BGIOSGA040055 BGIOSGA023411 BGIOSGA030280 BGIOSGA031507 BGIOSGA034445 BGIOSGA011675 BGIOSGA003929
BGIOSGA025076 BGIOSGA023467 BGIOSGA007795 BGIOSGA032037 BGIOSGA025571 BGIOSGA007150 BGIOSGA000077 BGIOSGA025499 BGIOSGA002010 BGIOSGA006404 BGIOSGA021639 BGIOSGA018691 BGIOSGA031593 BGIOSGA011418 BGIOSGA007545 BGIOSGA036627 BGIOSGA034997 BGIOSGA031698 BGIOSGA019882 BGIOSGA012618 BGIOSGA039947 BGIOSGA025369 BGIOSGA010428 BGIOSGA027825 BGIOSGA039476
BGIOSGA021044 BGIOSGA032825 BGIOSGA028414 BGIOSGA017124 BGIOSGA029383 BGIOSGA009130 BGIOSGA018627 BGIOSGA009316 BGIOSGA010249 BGIOSGA030833 BGIOSGA040509 BGIOSGA026124 BGIOSGA028676 BGIOSGA015299 BGIOSGA016798 BGIOSGA013294 BGIOSGA011242 BGIOSGA027992 BGIOSGA005494 BGIOSGA035252 BGIOSGA034178 BGIOSGA021708 BGIOSGA013842 BGIOSGA031396 BGIOSGA033116
BGIOSGA038236 BGIOSGA006039 BGIOSGA037583 BGIOSGA002562 BGIOSGA034002 BGIOSGA028917 BGIOSGA020587 BGIOSGA040019 BGIOSGA021287 BGIOSGA016203 BGIOSGA000507 BGIOSGA022990 BGIOSGA028464 BGIOSGA023366 BGIOSGA021016 BGIOSGA013290 BGIOSGA035962 BGIOSGA003304 BGIOSGA007474 BGIOSGA002752 BGIOSGA009646 BGIOSGA017895 BGIOSGA020608 BGIOSGA018222 BGIOSGA018089
BGIOSGA024132 BGIOSGA025431 BGIOSGA027005 BGIOSGA008337 BGIOSGA006192 BGIOSGA010283 BGIOSGA039682 BGIOSGA018631 BGIOSGA004220 BGIOSGA038449 BGIOSGA026075 BGIOSGA038504 BGIOSGA020857 BGIOSGA014951 BGIOSGA000309 BGIOSGA009511 BGIOSGA021303 BGIOSGA026775 BGIOSGA006373 BGIOSGA039117 BGIOSGA012158 BGIOSGA026084 BGIOSGA031245 BGIOSGA024536 BGIOSGA001944
BGIOSGA002305 BGIOSGA001749 BGIOSGA027363 BGIOSGA021504 BGIOSGA020263 BGIOSGA020884 BGIOSGA025519 BGIOSGA012806 BGIOSGA004607 BGIOSGA019207 BGIOSGA016840 BGIOSGA032204 BGIOSGA033258 BGIOSGA007256 BGIOSGA010360 BGIOSGA001722 BGIOSGA016006 BGIOSGA011871 BGIOSGA019605 BGIOSGA023922 BGIOSGA038101 BGIOSGA020784 BGIOSGA028931 BGIOSGA000102 BGIOSGA014143
BGIOSGA019448 BGIOSGA015050 BGIOSGA039287 BGIOSGA034988 BGIOSGA011393 BGIOSGA037682 BGIOSGA000338 BGIOSGA013776 BGIOSGA010340 BGIOSGA002093 BGIOSGA040481 BGIOSGA005858 BGIOSGA029631 BGIOSGA020832 BGIOSGA032149 BGIOSGA025988 BGIOSGA013289 BGIOSGA003670 BGIOSGA020412 BGIOSGA022100 BGIOSGA026961 BGIOSGA015834 BGIOSGA019966 BGIOSGA035892 BGIOSGA000290
BGIOSGA032545 BGIOSGA017671 BGIOSGA015469 BGIOSGA009970 BGIOSGA023238 BGIOSGA037399 BGIOSGA013461 BGIOSGA022181 BGIOSGA031392 BGIOSGA005653 BGIOSGA036729 BGIOSGA003026 BGIOSGA002538 BGIOSGA027219 BGIOSGA006700 BGIOSGA028970 BGIOSGA022665 BGIOSGA038058 BGIOSGA026380 BGIOSGA037365 BGIOSGA001472 BGIOSGA015291 BGIOSGA026427 BGIOSGA033020 BGIOSGA012306
BGIOSGA032294 BGIOSGA005383 BGIOSGA005583 BGIOSGA026816 BGIOSGA024943 BGIOSGA000562 BGIOSGA009593 BGIOSGA009967 BGIOSGA026074 BGIOSGA002249 BGIOSGA006265 BGIOSGA022554 BGIOSGA022438 BGIOSGA003198 BGIOSGA029789 BGIOSGA026034 BGIOSGA009074 BGIOSGA034220 BGIOSGA003035 BGIOSGA027037 BGIOSGA018082 BGIOSGA036960 BGIOSGA016420 BGIOSGA018298 BGIOSGA011369
BGIOSGA003988 BGIOSGA006921 BGIOSGA002936 BGIOSGA019529 BGIOSGA011746 BGIOSGA025770 BGIOSGA008198 BGIOSGA012489 BGIOSGA032762 BGIOSGA002333 BGIOSGA035228 BGIOSGA022486 BGIOSGA013184 BGIOSGA032744 BGIOSGA038184 BGIOSGA028347 BGIOSGA035958 BGIOSGA028736 BGIOSGA005228 BGIOSGA001685 BGIOSGA026574 BGIOSGA036449 BGIOSGA031659 BGIOSGA032243 BGIOSGA030722
BGIOSGA011213 BGIOSGA004441 BGIOSGA000183 BGIOSGA001615 BGIOSGA017750 BGIOSGA013150 BGIOSGA013905 BGIOSGA038316 BGIOSGA008302 BGIOSGA013745 BGIOSGA005916 BGIOSGA018573 BGIOSGA004392 BGIOSGA021123 BGIOSGA008630 BGIOSGA016492 BGIOSGA029332 BGIOSGA001194 BGIOSGA031308 BGIOSGA031573 BGIOSGA026085 BGIOSGA013384 BGIOSGA015087 BGIOSGA021717 BGIOSGA011962
BGIOSGA020316 BGIOSGA027564 BGIOSGA016903 BGIOSGA020087 BGIOSGA031579 BGIOSGA032989 BGIOSGA000804 BGIOSGA008326 BGIOSGA020190 BGIOSGA033759 BGIOSGA005463 BGIOSGA018454 BGIOSGA012175 BGIOSGA001731 BGIOSGA022185 BGIOSGA000672 BGIOSGA011080 BGIOSGA019172 BGIOSGA035992 BGIOSGA035902 BGIOSGA034044 BGIOSGA001703 BGIOSGA028725 BGIOSGA019333 BGIOSGA029959
BGIOSGA034142 BGIOSGA017631 BGIOSGA021136 BGIOSGA010432 BGIOSGA000660 BGIOSGA016810 BGIOSGA040711 BGIOSGA033455 BGIOSGA000641 BGIOSGA016283 BGIOSGA021480 BGIOSGA008430 BGIOSGA013447 BGIOSGA022031 BGIOSGA004002 BGIOSGA014766 BGIOSGA002048 BGIOSGA027658 BGIOSGA006339 BGIOSGA003551 BGIOSGA039209 BGIOSGA034909 BGIOSGA038411 BGIOSGA009284 BGIOSGA008462
BGIOSGA027216 BGIOSGA018896 BGIOSGA026064 BGIOSGA017942 BGIOSGA018751 BGIOSGA031992 BGIOSGA018813 BGIOSGA019065 BGIOSGA026847 BGIOSGA036070 BGIOSGA036664 BGIOSGA011576 BGIOSGA027023 BGIOSGA029858 BGIOSGA018413 BGIOSGA036202 BGIOSGA023495 BGIOSGA003063 BGIOSGA035595 BGIOSGA015210 BGIOSGA012453 BGIOSGA024429 BGIOSGA027636 BGIOSGA002248 BGIOSGA011762
BGIOSGA007299 BGIOSGA024411 BGIOSGA011519 BGIOSGA000974 BGIOSGA030617 BGIOSGA012644 BGIOSGA013281 BGIOSGA013389 BGIOSGA038583 BGIOSGA003033 BGIOSGA031608 BGIOSGA020391 BGIOSGA029311 BGIOSGA010161 BGIOSGA021448 BGIOSGA036810 BGIOSGA000332 BGIOSGA030386 BGIOSGA010705 BGIOSGA002917 BGIOSGA017042 BGIOSGA008117 BGIOSGA013983 BGIOSGA016616 BGIOSGA018171
BGIOSGA026872 BGIOSGA019914 BGIOSGA027314 BGIOSGA037691 BGIOSGA011677 BGIOSGA036381 BGIOSGA014564 BGIOSGA016412 BGIOSGA020251 BGIOSGA011583 BGIOSGA015065 BGIOSGA006322 BGIOSGA018029 BGIOSGA021335 BGIOSGA022084 BGIOSGA007579 BGIOSGA029342 BGIOSGA019660 BGIOSGA036160 BGIOSGA003283 BGIOSGA009429 BGIOSGA036315 BGIOSGA028043 BGIOSGA016437 BGIOSGA035366
BGIOSGA030217 BGIOSGA019052 BGIOSGA031845 BGIOSGA018824 BGIOSGA015761 BGIOSGA029392 BGIOSGA036832 BGIOSGA025248 BGIOSGA029427 BGIOSGA033581 BGIOSGA009539 BGIOSGA012067 BGIOSGA002984 BGIOSGA023523 BGIOSGA037226 BGIOSGA033796 BGIOSGA035498 BGIOSGA028984 BGIOSGA038924 BGIOSGA006112 BGIOSGA016454 BGIOSGA000219 BGIOSGA022681 BGIOSGA035561 BGIOSGA030614
BGIOSGA030643 BGIOSGA017542 BGIOSGA030167 BGIOSGA036912 BGIOSGA014873 BGIOSGA032444 BGIOSGA006590 BGIOSGA025677 BGIOSGA001245 BGIOSGA028222 BGIOSGA001511 BGIOSGA030831 BGIOSGA003686 BGIOSGA016972 BGIOSGA012320 BGIOSGA003464 BGIOSGA010299 BGIOSGA007004 BGIOSGA025179 BGIOSGA005300 BGIOSGA021514 BGIOSGA005404 BGIOSGA014062 BGIOSGA030974 BGIOSGA017355
BGIOSGA025239 BGIOSGA009808 BGIOSGA033203 BGIOSGA004756 BGIOSGA022447 BGIOSGA014842 BGIOSGA024126 BGIOSGA029700 BGIOSGA020323 BGIOSGA002754 BGIOSGA031620 BGIOSGA027567 BGIOSGA011340 BGIOSGA014841 BGIOSGA006362 BGIOSGA014342 BGIOSGA000873 BGIOSGA032257 BGIOSGA001794 BGIOSGA027536 BGIOSGA009049 BGIOSGA010361 BGIOSGA009606 BGIOSGA021574 BGIOSGA024251
BGIOSGA037175 BGIOSGA032969 BGIOSGA035090 BGIOSGA007192 BGIOSGA008687 BGIOSGA019978 BGIOSGA031363 BGIOSGA029869 BGIOSGA011139 BGIOSGA003324 BGIOSGA011211 BGIOSGA025069 BGIOSGA037807 BGIOSGA027319 BGIOSGA032592 BGIOSGA021045 BGIOSGA034788 BGIOSGA000330 BGIOSGA018033 BGIOSGA022188 BGIOSGA023549 BGIOSGA003918 BGIOSGA010881 BGIOSGA020992 BGIOSGA032464
BGIOSGA018819 BGIOSGA005415 BGIOSGA006403 BGIOSGA029703 BGIOSGA020359 BGIOSGA027224 BGIOSGA003047 BGIOSGA039142 BGIOSGA025064 BGIOSGA016348 BGIOSGA031505 BGIOSGA010726 BGIOSGA023086 BGIOSGA012060 BGIOSGA034512 BGIOSGA039076 BGIOSGA027941 BGIOSGA036640 BGIOSGA022429 BGIOSGA021971 BGIOSGA037530 BGIOSGA006994 BGIOSGA036535 BGIOSGA031520 BGIOSGA010777
BGIOSGA038979 BGIOSGA028259 BGIOSGA035177 BGIOSGA017507 BGIOSGA019353 BGIOSGA011786 BGIOSGA019114 BGIOSGA009501 BGIOSGA037784 BGIOSGA027158 BGIOSGA004848 BGIOSGA023204 BGIOSGA007833 BGIOSGA024067 BGIOSGA029541 BGIOSGA023940 BGIOSGA003804 BGIOSGA010272 BGIOSGA019142 BGIOSGA021095 BGIOSGA005905 BGIOSGA023252 BGIOSGA017560 BGIOSGA033232 BGIOSGA027468
BGIOSGA010279 BGIOSGA037768 BGIOSGA032065 BGIOSGA001902 BGIOSGA022723 BGIOSGA001754 BGIOSGA031965 BGIOSGA022632 BGIOSGA000079 BGIOSGA017473 BGIOSGA019358 BGIOSGA006847 BGIOSGA016453 BGIOSGA017613 BGIOSGA025831 BGIOSGA024610 BGIOSGA019678 BGIOSGA002932 BGIOSGA032548 BGIOSGA011738 BGIOSGA038544 BGIOSGA026864 BGIOSGA016941 BGIOSGA019622 BGIOSGA027497
BGIOSGA036567 BGIOSGA003617 BGIOSGA019082 BGIOSGA009755 BGIOSGA003252 BGIOSGA026984 BGIOSGA033976 BGIOSGA002869 BGIOSGA024738 BGIOSGA016278 BGIOSGA036060 BGIOSGA003043 BGIOSGA032778 BGIOSGA014051 BGIOSGA029341 BGIOSGA009643 BGIOSGA029618 BGIOSGA019105 BGIOSGA007259 BGIOSGA009577 BGIOSGA001889 BGIOSGA039300 BGIOSGA026871 BGIOSGA001980 BGIOSGA010104
BGIOSGA005291 BGIOSGA015321 BGIOSGA010671 BGIOSGA010799 BGIOSGA013978 BGIOSGA010883 BGIOSGA024439 BGIOSGA007369 BGIOSGA039175 BGIOSGA030079 BGIOSGA016330 BGIOSGA025695 BGIOSGA034025 BGIOSGA031105 BGIOSGA026590 BGIOSGA011449 BGIOSGA019041 BGIOSGA016795 BGIOSGA029081 BGIOSGA000884 BGIOSGA012761 BGIOSGA003239 BGIOSGA037110 BGIOSGA000773 BGIOSGA003387
BGIOSGA013613 BGIOSGA020947 BGIOSGA011413 BGIOSGA037731 BGIOSGA022504 BGIOSGA021151 BGIOSGA022689 BGIOSGA024865 BGIOSGA031034 BGIOSGA023786 BGIOSGA004690 BGIOSGA018654 BGIOSGA023099 BGIOSGA013264 BGIOSGA012438 BGIOSGA005771 BGIOSGA012409 BGIOSGA030441 BGIOSGA026900 BGIOSGA035476 BGIOSGA006773 BGIOSGA013564 BGIOSGA003109 BGIOSGA008071 BGIOSGA001901
BGIOSGA035068 BGIOSGA003092 BGIOSGA009210 BGIOSGA029466 BGIOSGA018395 BGIOSGA025249 BGIOSGA031088 BGIOSGA012898 BGIOSGA026746 BGIOSGA013700 BGIOSGA001891 BGIOSGA000480 BGIOSGA002351 BGIOSGA007533 BGIOSGA014199 BGIOSGA000085 BGIOSGA002365 BGIOSGA003225 BGIOSGA027384 BGIOSGA022428 BGIOSGA010993 BGIOSGA037576 BGIOSGA012325 BGIOSGA038660 BGIOSGA028318
BGIOSGA037081 BGIOSGA021694 BGIOSGA003250 BGIOSGA012303 BGIOSGA033857 BGIOSGA031345 BGIOSGA005662 BGIOSGA035707 BGIOSGA017944 BGIOSGA011641 BGIOSGA010824 BGIOSGA015779 BGIOSGA025144 BGIOSGA003235 BGIOSGA013639 BGIOSGA007930 BGIOSGA003011 BGIOSGA033035 BGIOSGA015355 BGIOSGA010684 BGIOSGA030942 BGIOSGA030347 BGIOSGA020056 BGIOSGA036761 BGIOSGA021163
BGIOSGA011982 BGIOSGA029303 BGIOSGA026901 BGIOSGA021436 BGIOSGA014750 BGIOSGA029111 BGIOSGA016797 BGIOSGA032880 BGIOSGA005021 BGIOSGA032462 BGIOSGA018424 BGIOSGA013037 BGIOSGA007364 BGIOSGA005646 BGIOSGA036561 BGIOSGA002145 BGIOSGA025080 BGIOSGA010099 BGIOSGA040708 BGIOSGA033357 BGIOSGA017279 BGIOSGA032109 BGIOSGA026241 BGIOSGA013178 BGIOSGA036765
BGIOSGA024274 BGIOSGA002991 BGIOSGA011529 BGIOSGA016443 BGIOSGA003848 BGIOSGA024350 BGIOSGA031569 BGIOSGA005126 BGIOSGA037310 BGIOSGA015558 BGIOSGA004406 BGIOSGA022570 BGIOSGA005010 BGIOSGA029567 BGIOSGA020052 BGIOSGA014498 BGIOSGA015900 BGIOSGA025251 BGIOSGA036647 BGIOSGA022709 BGIOSGA018712 BGIOSGA038644 BGIOSGA002763 BGIOSGA008330 BGIOSGA021534
BGIOSGA015009 BGIOSGA002330 BGIOSGA036730 BGIOSGA011711 BGIOSGA011259 BGIOSGA039404 BGIOSGA024070 BGIOSGA031772 BGIOSGA009493 BGIOSGA008852 BGIOSGA009838 BGIOSGA010839 BGIOSGA031047 BGIOSGA002881 BGIOSGA036590 BGIOSGA014127 BGIOSGA033240 BGIOSGA022918 BGIOSGA030660 BGIOSGA034405 BGIOSGA030782 BGIOSGA016002 BGIOSGA030431 BGIOSGA030751 BGIOSGA013631
BGIOSGA011628 BGIOSGA019090 BGIOSGA008908 BGIOSGA031742 BGIOSGA006511 BGIOSGA012739 BGIOSGA036356 BGIOSGA028360 BGIOSGA032682 BGIOSGA005797 BGIOSGA005224 BGIOSGA000025 BGIOSGA000644 BGIOSGA015925 BGIOSGA036004 BGIOSGA005219 BGIOSGA001796 BGIOSGA027270 BGIOSGA012770 BGIOSGA014792 BGIOSGA006065 BGIOSGA007877 BGIOSGA015666 BGIOSGA012774 BGIOSGA021383
BGIOSGA024121 BGIOSGA022917 BGIOSGA019629 BGIOSGA016231 BGIOSGA007703 BGIOSGA034922 BGIOSGA008350 BGIOSGA000780 BGIOSGA038726 BGIOSGA018374 BGIOSGA020427 BGIOSGA006436 BGIOSGA000289 BGIOSGA011876 BGIOSGA015352 BGIOSGA014418 BGIOSGA016428 BGIOSGA000772 BGIOSGA001657 BGIOSGA031973 BGIOSGA010672 BGIOSGA013367 BGIOSGA032387 BGIOSGA027106 BGIOSGA027605
BGIOSGA009154 BGIOSGA009151 BGIOSGA031153 BGIOSGA001257 BGIOSGA021811 BGIOSGA012827 BGIOSGA007313 BGIOSGA030202 BGIOSGA010880 BGIOSGA040523 BGIOSGA012666 BGIOSGA012521 BGIOSGA024198 BGIOSGA018039 BGIOSGA005681 BGIOSGA037497 BGIOSGA015983 BGIOSGA037527 BGIOSGA024931 BGIOSGA037628 BGIOSGA008856 BGIOSGA000299 BGIOSGA035374 BGIOSGA016034 BGIOSGA020357
BGIOSGA025396 BGIOSGA030720 BGIOSGA013370 BGIOSGA000633 BGIOSGA012470 BGIOSGA008825 BGIOSGA004308 BGIOSGA012719 BGIOSGA031109 BGIOSGA030379 BGIOSGA014210 BGIOSGA026368 BGIOSGA035805 BGIOSGA007668 BGIOSGA022623 BGIOSGA032767 BGIOSGA032389 BGIOSGA032585 BGIOSGA021882 BGIOSGA035362 BGIOSGA035966 BGIOSGA015887 BGIOSGA030368 BGIOSGA023475 BGIOSGA010573
BGIOSGA026787 BGIOSGA024782 BGIOSGA004462 BGIOSGA020557 BGIOSGA011632 BGIOSGA003505 BGIOSGA030630 BGIOSGA004611 BGIOSGA016853 BGIOSGA033354 BGIOSGA007967 BGIOSGA021583 BGIOSGA019100 BGIOSGA020233 BGIOSGA032048 BGIOSGA017811 BGIOSGA007180 BGIOSGA017471 BGIOSGA036123 BGIOSGA016432 BGIOSGA017518 BGIOSGA003981 BGIOSGA029503 BGIOSGA020370 BGIOSGA008606
